Organism: Quercus lobata
Source: MapMan bin assignment (PLAZA 5.0)

Genes assigned to this bin (1):
- QL03p011251

MapMan bin: Cell cycle organisation > DNA replication > maturation > flap structure-specific endonuclease (FEN1)
Identifier: 13.2.4.2
Parent bin: Cell cycle organisation > DNA replication > maturation
